Organism: Chitinimonas arctica. Proteins placed by automatic annotation (unreviewed entries).

Sub-pathway: phosphatidylethanolamine from CDP-diacylglycerol
Step 2 of 2: phosphatidylserine decarboxylase (EC 4.1.1.65). Genes: psd (FNU76_09545, A0A516SEM9)
  a 1,2-diacyl-sn-glycero-3-phospho-L-serine + H(+) = a 1,2-diacyl-sn-glycero-3-phosphoethanolamine + CO2 [RHEA:20828]

Pathway: phosphatidylethanolamine biosynthesis (phospholipid metabolism) in Chitinimonas arctica.
